Pathway: Ubiquinone and other terpenoid-quinone biosynthesis - Canis lupus familiaris (dog)
KEGG pathway cfa00130
Organism: Canis lupus familiaris (dog) (Eukaryotes > Animals > Mammals > Carnivora)
Derived from the reference map by orthology, which does not show that the pathway is active here.
Class: Metabolism > Metabolism of cofactors and vitamins

Ubiquinone (UQ), also called coenzyme Q, and plastoquinone (PQ) are electron carriers in oxidative phosphorylation and photosynthesis, respectively. The quinoid nucleus of ubiquinone is derived from the shikimate pathway; 4-hydroxybenzoate is directly formed from chorismate in bacteria, while it can be formed from either chorismate or tyrosine in yeast. The following biosynthesis of terpenoid moiety involves reactions of prenylation, decarboxylation, and three hydroxylations alternating with three methylations. The order of these reactions are somewhat different between bacteria and yeast. Phylloquinone (vitamin K1), menaquinone (vitamin K2), and tocopherol (vitamin E) are fat-soluble vitamins. Phylloquinone is a compound present in all photosynthetic plants serving as a cofactor for photosystem I-mediated electron transport. Menaquinone is an obligatory component of the electron-transfer pathway in bacteria.

Ubiquinone biosynthesis, eukaryotes, 4-hydroxybenzoate + polyprenyl-PP => ubiquinone (module M00128, complete in this genome)
Step 1: 4-Hydroxybenzoate + all-trans-Polyprenyl diphosphate => 4-Hydroxy-3-polyprenylbenzoate. all-trans-Polyprenyl diphosphate + 4-Hydroxybenzoate <=> 4-Hydroxy-3-polyprenylbenzoate + Diphosphate (R05000, EC 2.5.1.39). Catalysed by 4-hydroxybenzoate polyprenyltransferase: COQ2 (478457).
Step 2: 4-Hydroxy-3-polyprenylbenzoate => 3,4-Dihydroxy-5-polyprenylbenzoate. 4-Hydroxy-3-polyprenylbenzoate + 2 Reduced [2Fe-2S] ferredoxin + Oxygen + 2 H+ <=> 3,4-Dihydroxy-5-polyprenylbenzoate + 2 Oxidized [2Fe-2S] ferredoxin + H2O (R08770, EC 1.14.15.45). Catalysed by 4-hydroxy-3-polyprenylbenzoate 5-hydroxylase / 2-methoxy-6-polyprenylphenol 4-hydroxylase: COQ6 (490778).
Step 3: 3,4-Dihydroxy-5-polyprenylbenzoate => 3-Methoxy-4-hydroxy-5-polyprenylbenzoate. 3,4-Dihydroxy-5-polyprenylbenzoate + S-Adenosyl-L-methionine <=> 3-Methoxy-4-hydroxy-5-polyprenylbenzoate + S-Adenosyl-L-homocysteine (R08771, EC 2.1.1.114). Catalysed by polyprenyldihydroxybenzoate methyltransferase / 3-demethylubiquinol 3-O-methyltransferase: COQ3 (475004).
Step 4: 3-Methoxy-4-hydroxy-5-polyprenylbenzoate => 2-Polyprenyl-6-methoxyphenol. 3-Methoxy-4-hydroxy-5-polyprenylbenzoate <=> 2-Polyprenyl-6-methoxyphenol + CO2 (R08772, EC 4.1.1.130). Catalysed by 4-hydroxy-3-methoxy-5-polyprenylbenzoate decarboxylase: COQ4 (609040).
Step 5: 2-Polyprenyl-6-methoxyphenol => 2-Methoxy-6-all-trans-polyprenyl-1,4-benzoquinol. 2-Polyprenyl-6-methoxyphenol + 2 Reduced [2Fe-2S] ferredoxin + Oxygen + 2 H+ <=> 2-Methoxy-6-all-trans-polyprenyl-1,4-benzoquinol + 2 Oxidized [2Fe-2S] ferredoxin + H2O (R13426, EC 1.14.15.46). Catalysed by 4-hydroxy-3-polyprenylbenzoate 5-hydroxylase / 2-methoxy-6-polyprenylphenol 4-hydroxylase: COQ6.
Step 6: 2-Methoxy-6-all-trans-polyprenyl-1,4-benzoquinol => 5-Methoxy-2-methyl-3-(all-trans-polyprenyl)benzene-1,4-diol. S-Adenosyl-L-methionine + 2-Methoxy-6-all-trans-polyprenyl-1,4-benzoquinol <=> S-Adenosyl-L-homocysteine + 5-Methoxy-2-methyl-3-(all-trans-polyprenyl)benzene-1,4-diol (R09737, EC 2.1.1.201). Catalysed by 2-methoxy-6-polyprenyl-1,4-benzoquinol methylase: COQ5 (611501).
Step 7: 5-Methoxy-2-methyl-3-(all-trans-polyprenyl)benzene-1,4-diol <=> 2-Polyprenyl-3-methyl-6-methoxy-1,4-benzoquinone. Reaction R13456. No gene is listed for this step.
Step 8: 2-Polyprenyl-3-methyl-6-methoxy-1,4-benzoquinone => 2-Polyprenyl-3-methyl-5-hydroxy-6-methoxy-1,4-benzoquinone. 2-Polyprenyl-3-methyl-6-methoxy-1,4-benzoquinone + NADH + Oxygen <=> 2-Polyprenyl-3-methyl-5-hydroxy-6-methoxy-1,4-benzoquinone + NAD+ + H2O (R13408, EC 1.14.13.253). Catalysed by 3-demethoxyubiquinone 3-hydroxylase (NADH): COQ7 (479828).
Step 9: 2-Polyprenyl-3-methyl-5-hydroxy-6-methoxy-1,4-benzoquinone <=> Ubiquinone. 2-Polyprenyl-3-methyl-5-hydroxy-6-methoxy-1,4-benzoquinone + S-Adenosyl-L-methionine <=> Ubiquinone + S-Adenosyl-L-homocysteine (R08781, EC 2.1.1.64). Catalysed by polyprenyldihydroxybenzoate methyltransferase / 3-demethylubiquinol 3-O-methyltransferase: COQ3.

Further reactions
- 5-Methoxy-2-methyl-3-(all-trans-polyprenyl)benzene-1,4-diol => 3-Demethylubiquinol. 5-Methoxy-2-methyl-3-(all-trans-polyprenyl)benzene-1,4-diol + Reduced acceptor + Oxygen <=> 3-Demethylubiquinol + Acceptor + H2O (R12067, EC 1.14.99.60). Catalysed by 3-demethoxyubiquinol 3-hydroxylase: COQ7.
- Phylloquinol => Vitamin K1 epoxide. Gla protein + Vitamin K1 epoxide + H2O <=> Gla protein precursor + Phylloquinol + CO2 + Oxygen (R05144, EC 4.1.1.90). Catalysed by vitamin K-dependent gamma-carboxylase: GGCX (475769).
- Vitamin K1 epoxide => Phylloquinone. Phylloquinone + Oxidized dithiothreitol + H2O <=> Vitamin K1 epoxide + Dithiothreitol (R03511, EC 1.17.4.4). Catalysed by vitamin-K-epoxide reductase (warfarin-sensitive): VKORC1 (479775), VKORC1L1 (606915).
- Phylloquinone => Phylloquinol. Phylloquinone + NADH + H+ <=> Phylloquinol + NAD+ (R03816, EC 1.6.5.2). Catalysed by NAD(P)H dehydrogenase (quinone): NQO1 (610935).
- Links 2-Polyprenyl-3-methyl-6-methoxy-1,4-benzoquinone and 2-Polyprenyl-3-methyl-5-hydroxy-6-methoxy-1,4-benzoquinone. 2-Polyprenyl-3-methyl-6-methoxy-1,4-benzoquinone + Reduced acceptor + Oxygen <=> 2-Polyprenyl-3-methyl-5-hydroxy-6-methoxy-1,4-benzoquinone + Acceptor + H2O (R08775, EC 1.14.13.-). Catalysed by 3-demethoxyubiquinol 3-hydroxylase: COQ7.
- Menaquinol => 2,3-Epoxymenaquinone. 2,3-Epoxymenaquinone + Gla protein + H2O <=> Menaquinol + Gla protein precursor + CO2 + Oxygen (R09991, EC 4.1.1.90). Catalysed by vitamin K-dependent gamma-carboxylase: GGCX.
- 2,3-Epoxymenaquinone => Menaquinone. 2,3-Epoxymenaquinone + Dithiothreitol <=> Menaquinone + Oxidized dithiothreitol + H2O (R09992, EC 1.17.4.4). Catalysed by vitamin-K-epoxide reductase (warfarin-sensitive): VKORC1, VKORC1L1.
- Menaquinone => Menaquinol. Menaquinone + H+ + NADH <=> Menaquinol + NAD+ (R02964, EC 1.6.5.2). Catalysed by NAD(P)H dehydrogenase (quinone): NQO1.
- L-Tyrosine => 3-(4-Hydroxyphenyl)pyruvate. L-Tyrosine + 2-Oxoglutarate <=> 3-(4-Hydroxyphenyl)pyruvate + L-Glutamate (R00734, EC 2.6.1.5). Catalysed by tyrosine aminotransferase: TAT (479665).
- 3-(4-Hydroxyphenyl)pyruvate => Homogentisate. 3-(4-Hydroxyphenyl)pyruvate + Oxygen <=> Homogentisate + CO2 (R02521, EC 1.13.11.27). Catalysed by 4-hydroxyphenylpyruvate dioxygenase: HPD (610778).
- 2-Hexaprenyl-3-methyl-5-hydroxy-6-methoxy-1,4-benzoquinone => Ubiquinone. 2-Hexaprenyl-3-methyl-5-hydroxy-6-methoxy-1,4-benzoquinone + S-Adenosyl-L-methionine <=> Ubiquinone-6 + S-Adenosyl-L-homocysteine (R02175, EC 2.1.1.64). Catalysed by polyprenyldihydroxybenzoate methyltransferase / 3-demethylubiquinol 3-O-methyltransferase: COQ3.
- S-Adenosyl-L-methionine + 3-Demethylubiquinone-9 <=> S-Adenosyl-L-homocysteine + Ubiquinone-9 (R07235, EC 2.1.1.64). Catalysed by polyprenyldihydroxybenzoate methyltransferase / 3-demethylubiquinol 3-O-methyltransferase: COQ3.
- 2-Polyprenyl-6-methoxyphenol + Oxygen <=> 2-Polyprenyl-6-methoxy-1,4-benzoquinone + H2O (R08773, EC 1.14.13.-). Catalysed by 4-hydroxy-3-polyprenylbenzoate 5-hydroxylase / 2-methoxy-6-polyprenylphenol 4-hydroxylase: COQ6.
- 2-Polyprenyl-6-methoxy-1,4-benzoquinone + S-Adenosyl-L-methionine <=> 2-Polyprenyl-3-methyl-6-methoxy-1,4-benzoquinone + S-Adenosyl-L-homocysteine (R08774). Catalysed by 2-methoxy-6-polyprenyl-1,4-benzoquinol methylase: COQ5.

Modules complete in this genome
- Ubiquinone biosynthesis, eukaryotes, 4-hydroxybenzoate + polyprenyl-PP => ubiquinone (M00128)
